Organism: Caballeronia cordobensis. Proteins placed by automatic annotation (unreviewed entries).

Sub-pathway: acetyl-CoA from acetate
Step 1 of 2: acetate kinase (EC 2.7.2.1). Genes: ackA (AWB70_01376, A0A158FYU0)
  acetate + ATP = acetyl phosphate + ADP [RHEA:11352]

Pathway: acetyl-CoA biosynthesis (metabolic intermediate biosynthesis) in Caballeronia cordobensis.
